# Coenzyme metabolism > tetrapyrrol biosynthesis > 5-aminolevulinic acid formation > glutamyl-tRNA reductase regulation > regulatory factor (FLU)

Organism: Acer truncatum
Source: MapMan bin assignment (PLAZA 5.0)

Genes assigned to this bin (2):
- Atru.chr1.4083
- Atru.chr1.4073

Identifier: 7.12.1.3.1
Parent bin: Coenzyme metabolism > tetrapyrrol biosynthesis > 5-aminolevulinic acid formation > glutamyl-tRNA reductase regulation
